Cell wall organisation > pectin > rhamnogalacturonan I > modification and degradation > alpha-L-arabinofuranosidase activities > bifunctional alpha-L-arabinofuranosidase and beta-D-xylosidase (BXL)
Durio zibethinus, MapMan bin assignment (PLAZA 5.0)

Identifier: 21.3.2.2.4.2
Parent bin: Cell wall organisation > pectin > rhamnogalacturonan I > modification and degradation > alpha-L-arabinofuranosidase activities

Genes assigned to this bin (17):
- Duzib093G0963
- Duzib147G0917
- Duzib132G1148
- Duzib132G0552
- Duzib128G0259
- Duzib212G0372
- Duzib212G0190
- Duzib151G0347
- Duzib151G0382
- Duzib138G1554
- Duzib041G0808
- Duzib093G1120
- Duzib116G0194
- Duzib114G0246
- Duzib248G0453
- Duzib264G1285
- Duzib116G0865
